DTMP biosynthesis via salvage pathway in Mesorhizobium delmotii

Class: Pyrimidine metabolism. Proteins placed by automatic annotation (unreviewed entries).

Sub-pathway: dTMP from thymine
Step 1 of 2: thymidine phosphorylase (EC 2.4.2.4); pyrimidine-nucleoside phosphorylase (EC 2.4.2.2). Genes: deoA (BQ8482_560031, A0A2P9AUU0)
  thymidine + phosphate = 2-deoxy-alpha-D-ribose 1-phosphate + thymine [RHEA:16037]
